Pathway: Bacterial chemotaxis - Erythrobacter sp. THAF29
KEGG pathway erf02030
Organism: Erythrobacter sp. THAF29 (Prokaryotes > Bacteria > Alphaproteobacteria > Erythrobacter)
Projected from a reference pathway through KEGG orthologs, so not all of it need apply to this organism.
Class: Cellular Processes > Cell motility

Chemotaxis is the process by which cells sense chemical gradients in their environment and then move towards more favorable conditions. In chemotaxis, events at the receptors control autophosphorylation of the CheA histidine kinase, and the phosphohistidine is the substrate for the response regulator CheY, which catalyzes the transfer of the phosphoryl group to a conserved aspartate. The resulting CheY-P can interact with the switch mechanism in the motor. This interaction causes a change in behavior, such as in direction or speed of rotation of flagella.

[Interactions and regulation (reference wiring, genes placed by orthology)]
cheA activates cheY/FIU90_08770 [cheY] and cheB by phosphorylation.
cheB activates and inhibits mcp1 group (mcp1, mcp2, mcp3, mcp4) by demethylation.
mcp1 group activates the complex of FIU90_04895 [cheW] + cheA.
cheY/FIU90_08770 [cheY] acts indirectly on the complex of fliN + FIU90_04050 [fliM] + fliG.
The complex of fliN + FIU90_04050 [fliM] + fliG acts indirectly on the complex of FIU90_03920 [motA] + motB.
cheR2 activates and inhibits mcp1 group by methylation.
fliN inhibits cheY/FIU90_08770 [cheY] by dephosphorylation.

[Genes]
mcp1 (FIU90_04865): Methyl-accepting chemotaxis protein 1 [K03406]
mcp2 (FIU90_04870): Methyl-accepting chemotaxis protein 4 [K03406]
mcp3 (FIU90_10010): Methyl-accepting chemotaxis protein 4 [K03406]
mcp4 (FIU90_11320): Methyl-accepting chemotaxis protein 4 [K03406]
cheA (FIU90_04900): Chemotaxis protein CheA [K03407; EC 2.7.13.3]
FIU90_04895: CheW-like domain protein [K03408]
cheY (FIU90_04890): Chemotaxis protein CheY [K03413]
FIU90_08770: hypothetical protein [K03413]
cheB (FIU90_04885): Chemotaxis response regulator protein-glutamate methylesterase [K03412; EC 3.1.1.61, 3.5.1.44]
cheR2 (FIU90_04880): Chemotaxis protein methyltransferase Cher2 [K00575; EC 2.1.1.80]
fliG (FIU90_04020): Flagellar motor switch protein FliG [K02410]
FIU90_04050: flagellar motor switch protein FliM [K02416]
fliN (FIU90_04055): Flagellar motor switch protein FliN [K02417]
FIU90_03920: flagellar motor protein MotP [K02556]
motA (FIU90_03980): Motility protein
motB (FIU90_03985): Motility protein [K02557]
